Organism: Panicum hallii
Source: PhalliiCyc enzyme list, placed on PMN pathways by enzyme name (computationally predicted pathway/genome database)

Reactions in order:
1. 3-dehydroquinate => H2O + 3-dehydroshikimate (EC 4.2.1.10)
   no enzyme is linked to this step in the database
2. H+ + 3-dehydroshikimate + NADPH => shikimate + NADP+ (EC 1.1.1.25)
   enzyme: shikimate dehydrogenase, encoded by Pahal.5G374900, Pahal.3G450700, Pahal.3G450800
3. shikimate + ATP => H+ + shikimate 3-phosphate + ADP (EC 2.7.1.71)
   enzyme: shikimate kinase, encoded by Pahal.1G396600, Pahal.7G309100, Pahal.4G262500
4. shikimate 3-phosphate + phosphoenolpyruvate => 5-enolpyruvoyl-shikimate 3-phosphate + phosphate (EC 2.5.1.19)
   enzyme: 3-phosphoshikimate 1-carboxyvinyltransferase, encoded by Pahal.4G337500
5. 5-enolpyruvoyl-shikimate 3-phosphate => phosphate + chorismate (EC 4.2.3.5)
   enzyme: chorismate synthase, encoded by Pahal.9G528100

Genes (8): Pahal.5G374900, Pahal.3G450700, Pahal.3G450800, Pahal.1G396600, Pahal.7G309100, Pahal.4G262500, Pahal.4G337500, Pahal.9G528100

This is the pathway chorismate biosynthesis from 3-dehydroquinate

Identifier: PWY-6163
Pathway class: Chorismate Biosynthesis
Part of: chorismate biosynthesis I
Linked pathways: 3-dehydroquinate -> 3-dehydroquinate biosynthesis I
Evidence in the reference record: experimental

Summary (from the reference record of this pathway):
Background In this pathway chorismate is synthesized from 3-dehydroquinate. The pathway is found in prokaryotes (both bacteria and archaea) and several eukaryotes, including ascomycete fungi, apicomplexans, plants and algae [PMID 16963634]. However, it's starting point, 3-dehydroquinate, can be synthesized in different routes. In most microorganisms it is synthesized from D-erythrose 4-phosphate (see 3-dehydroquinate biosynthesis I), but the methanogens of the Euryarchaeota phylum utilize an alternative route [PMID 15182204] (see 3-dehydroquinate biosynthesis II (archaea)). Chorismate is an intermediate in the synthesis of the three aromatic amino acids: L-phenylalanine, L-tyrosine and L-tryptophan. These amino acids serve as substrates in other pathways for secondary metabolites such as alkaloids, flavonoids, lignin, coumarin, indole derivatives and other phenolic compounds [PMID 22296303]. Shikimate is an important intermediate in the chorismate biosynthetic pathway. It was first isolated from Japanese star anise. Shikimate is used for the production of some antiviral drugs used to halt the spread of the flu virus, but as a biosynthetic intermediate, it is usually not found in high concentrations in organisms. Shikimate can be easily harvested from the needles of several species of pine trees, and biosynthetic pathways in Escherichia coli have been enhanced to obtain sufficient amounts of the metabolite for commercial use. About this Pathway 3-deoxy-d-arabino-heptulosonate 7-phosphate synthase (DAHP synthase) catalyzes the condensation of phosphoenolpyruvate and D-erythrose 4-phosphate to form 3-deoxy-D-arabino-heptulosonate 7-phosphate (DAHP). It is a crucial enzyme that controls flux through the chorismate pathway in plants [PMID 22296303]. Three different isoforms of the enzyme encoded by aroF, aroG and aroH are expressed in Escherichia coli and these enzymes are subject to feedback inhibition by the aromatic amino acids produced [PMID 4884590]. 3-dehydroquinate synthase catalyzes the transformation of DAHP to 3-dehydroquinate (DHQ). While this reaction requires NAD as a cofactor, there is no net use of NAD as the reaction regenerates it. 3-dehydroquinate dehydratase hydrolyzes DHQ to 3-dehydroshikimate which is subsequently reduced to shikimate by shikimate dehydrogenase. Shikimate kinase catalyzes the fifth reaction in chorismate biosynthesis. The kinase forms a complex with the bifunctional DAHP synthase-chorismate mutase enzyme. The complex may serve as a regulatory unit [PMID 170268]. 5-enolpyruvoylshikimate-3-phosphate synthase catalyzes the penultimate step in chorismate biosynthesis. The synthase is activated by ammonium ions and exhibits allosteric behavior. Glyphosate (N-phosphonomethyl glycine) acts as a competitive inhibitor with respect to PEP and as a partial uncompetitive inhibitor with respect to shikimate 3-P [PMID 3111378, 7744055, 7589547]. Chorismate synthase acts in the shikimate pathway. It catalyses the conversion of 5-enolpyruvylshikimate 3-phosphate into chorismate, the key branch-point intermediate in aromatic biosynthesis.
